S-adenosylmethioninamine biosynthesis in Gracilibacillus ureilyticus

Class: Amine and polyamine biosynthesis. Proteins placed by automatic annotation (unreviewed entries).

Sub-pathway: S-adenosylmethioninamine from S-adenosyl-L-methionine
Step 1 of 1: adenosylmethionine decarboxylase (EC 4.1.1.50). Genes: speH (SAMN04487944_11755, A0A1H9UFA3)
  S-adenosyl-L-methionine + H(+) = S-adenosyl 3-(methylsulfanyl)propylamine + CO2 [RHEA:15981]
